Cysteine and methionine metabolism - Candidatus Marifrigoribacter sp. Uisw_064
KEGG pathway maui00270
Organism: Candidatus Marifrigoribacter sp. Uisw_064 (Prokaryotes > Bacteria > Bacteroidota > Marifrigoribacter)
The steps and any description are KEGG's general ones. This genome's genes are matched to them by orthology.
Only part of this genome's gene assignments is listed here.
Class: Metabolism > Amino acid metabolism

Methionine degradation (module M00035, partly present)
(1) L-Methionine => S-Adenosyl-L-methionine. Orthophosphate + Diphosphate + S-Adenosyl-L-methionine <=> ATP + L-Methionine + H2O (R00177, EC 2.5.1.6). Catalysed by S-adenosylmethionine synthetase: metK (ABXT64_03190).
(2) S-Adenosyl-L-methionine => S-Adenosyl-L-homocysteine. Reaction R04858.
(3) S-Adenosyl-L-homocysteine => L-Homocysteine. S-Adenosyl-L-homocysteine + H2O <=> Adenosine + L-Homocysteine (R00192, EC 3.13.2.1). Catalysed by adenosylhomocysteinase: ahcY (ABXT64_06435).
(4) L-Serine + L-Homocysteine => L-Cystathionine. Reaction R01290.
